# Mycolic acid biosynthesis - Sphingopyxis terrae subsp. terrae
KEGG pathway ster00074
Organism: Sphingopyxis terrae subsp. terrae (Prokaryotes > Bacteria > Alphaproteobacteria > Sphingopyxis)
Derived from the reference map by orthology, which does not show that the pathway is active here.
Class: Metabolism > Lipid metabolism

[Reactions]
  Malonyl-CoA + Acyl-carrier protein => Malonyl-[acyl-carrier protein]. Malonyl-CoA + Acyl-carrier protein <=> CoA + Malonyl-[acyl-carrier protein] (R01626, EC 2.3.1.39). Catalysed by [acyl-carrier-protein] S-malonyltransferase: AOA14_02010, AOA14_09430.
  Apo-[acyl-carrier protein] => Acyl-carrier protein. CoA + Apo-[acyl-carrier protein] <=> Adenosine 3',5'-bisphosphate + Acyl-carrier protein (R01625, EC 2.7.8.7). Catalysed by holo-[acyl-carrier protein] synthase: AOA14_18255.

[Other genes on the map]
  AOA14_00095: acyl carrier protein [K02078]
  AOA14_11940: acyl carrier protein [K02078]
